Beta-alanine biosynthesis in Canis lupus dingo

Class: Amino-acid biosynthesis. Proteins placed by automatic annotation (unreviewed entries).

Member: dihydropyrimidine dehydrogenase (NADP(+)) (EC 1.3.1.2). Genes: DPYD (A0A8C0KGR5)
  5,6-dihydrothymine + NADP(+) = thymine + NADPH + H(+) [RHEA:58284]
  5,6-dihydrouracil + NADP(+) = uracil + NADPH + H(+) [RHEA:18093]
